Organism: Manihot esculenta
Source: MapMan bin assignment (MapMan store resource 540)

Genes assigned to this bin (2):
- LOC110604262 (putative E3 ubiquitin-protein ligase LIN-1)
- LOC110615273 (putative E3 ubiquitin-protein ligase LIN-1)

MapMan bin: External stimuli response > symbiont > common symbiotic signalling pathway (CSSP) > ubiquitin E3 ligase (CERBERUS/LIN)
Identifier: 26.10.1.9
Parent bin: External stimuli response > symbiont > common symbiotic signalling pathway (CSSP)
